# KEGG_TRANSCRIPTION_INITIATION_FACTOR_TFIIF_SUBUNIT_ALPHA

Organism: Populus trichocarpa
Source: PlantGSEA

transcription initiation factor TFIIF subunit alpha

Genes (2):
Potri.006G009100, Potri.016G015100
